Pathway: Alanine, aspartate and glutamate metabolism - Ectopseudomonas chengduensis
KEGG pathway pche00250
Organism: Ectopseudomonas chengduensis (Prokaryotes > Bacteria > other Gammaproteobacteria > Ectopseudomonas)
The steps and any description are KEGG's general ones. This genome's genes are matched to them by orthology.
Class: Metabolism > Amino acid metabolism

[Reactions]
  4-Aminobutanoate <=> Succinate semialdehyde. 4-Aminobutanoate + 2-Oxoglutarate <=> Succinate semialdehyde + L-Glutamate (R01648, EC 2.6.1.19). Catalysed by 5-aminovalerate/4-aminobutyrate aminotransferase: gabT (QYM18_08880).
  Succinate semialdehyde => Succinate. Succinate semialdehyde + NAD+ + H2O <=> Succinate + NADH + H+ (R00713, EC 1.2.1.16). Catalysed by succinate-semialdehyde dehydrogenase / glutarate-semialdehyde dehydrogenase: gabD (QYM18_04625), gabD (QYM18_08875).
  Succinate semialdehyde => Succinate. Succinate semialdehyde + NADP+ + H2O <=> Succinate + NADPH + H+ (R00714, EC 1.2.1.16, 1.2.1.79). Catalysed by succinate-semialdehyde dehydrogenase / glutarate-semialdehyde dehydrogenase: gabD.
  L-Glutamate <=> Ammonia + 2-Oxoglutarate. L-Glutamate + NAD+ + H2O <=> 2-Oxoglutarate + Ammonia + NADH + H+ (R00243, EC 1.4.1.2). Catalysed by glutamate dehydrogenase: QYM18_23155.
  L-Glutamate <=> Ammonia + 2-Oxoglutarate. L-Glutamate + NADP+ + H2O <=> 2-Oxoglutarate + Ammonia + NADPH + H+ (R00248, EC 1.4.1.13, 1.4.1.4). Catalysed by glutamate dehydrogenase (NADP+): gdhA (QYM18_16825); glutamate synthase (NADPH) large chain: gltB (QYM18_10380); glutamate synthase (NADPH) small chain: QYM18_10385.
  L-Glutamine + 2-Oxoglutarate => L-Glutamate. 2 L-Glutamate + NADP+ <=> L-Glutamine + 2-Oxoglutarate + NADPH + H+ (R00114, EC 1.4.1.13). Catalysed by glutamate synthase (NADPH) large chain: gltB; glutamate synthase (NADPH) small chain: QYM18_10385.
  L-Glutamate => L-Glutamine. ATP + L-Glutamate + Ammonia <=> ADP + Orthophosphate + L-Glutamine (R00253, EC 6.3.1.2). Catalysed by glutamine synthetase: glnA (QYM18_05265), QYM18_06495, QYM18_07265, QYM18_09465, QYM18_09470, QYM18_11085, QYM18_18020, QYM18_22865.
  L-Glutamine => Ammonia + L-Glutamate. L-Glutamine + H2O <=> L-Glutamate + Ammonia (R00256, EC 3.5.1.2, 6.3.5.5). Catalysed by glutaminase: glsB (QYM18_08325); carbamoyl-phosphate synthase large subunit: carB (QYM18_02645); carbamoyl-phosphate synthase small subunit: carA (QYM18_02650).
  L-Glutamine => Carbamoyl phosphate. 2 ATP + L-Glutamine + HCO3- + H2O <=> 2 ADP + Orthophosphate + L-Glutamate + Carbamoyl phosphate (R00575, EC 6.3.5.5). Catalysed by carbamoyl-phosphate synthase large subunit: carB; carbamoyl-phosphate synthase small subunit: carA.
  2-Oxoglutaramate => 2-Oxoglutarate. 2-Oxoglutaramate + H2O <=> 2-Oxoglutarate + Ammonia (R00269, EC 3.5.1.3). Catalysed by omega-amidase: QYM18_01745.
  L-Glutamine => D-Glucosamine 6-phosphate. L-Glutamine + D-Fructose 6-phosphate <=> L-Glutamate + D-Glucosamine 6-phosphate (R00768, EC 2.6.1.16). Catalysed by glutamine---fructose-6-phosphate transaminase (isomerizing): glmS (QYM18_07575).
  L-Glutamine => 5-Phosphoribosylamine. 5-Phosphoribosylamine + Diphosphate + L-Glutamate <=> L-Glutamine + 5-Phospho-alpha-D-ribose 1-diphosphate + H2O (R01072, EC 2.4.2.14). Catalysed by amidophosphoribosyltransferase: purF (QYM18_17590).
  (S)-1-Pyrroline-5-carboxylate <=> L-Glutamate. (S)-1-Pyrroline-5-carboxylate + NAD+ + 2 H2O <=> L-Glutamate + NADH + H+ (R00707, EC 1.2.1.88). Catalysed by RHH-type transcriptional regulator, proline utilization regulon repressor / proline dehydrogenase / delta 1-pyrroline-5-carboxylate dehydrogenase: putA (QYM18_13260).
  (S)-1-Pyrroline-5-carboxylate <=> L-Glutamate. (S)-1-Pyrroline-5-carboxylate + NADP+ + 2 H2O <=> L-Glutamate + NADPH + H+ (R00708, EC 1.2.1.88). Catalysed by RHH-type transcriptional regulator, proline utilization regulon repressor / proline dehydrogenase / delta 1-pyrroline-5-carboxylate dehydrogenase: putA.
  L-Alanine <=> Pyruvate. L-Alanine + 2-Oxoglutarate <=> Pyruvate + L-Glutamate (R00258, EC 2.6.1.2). Catalysed by alanine-synthesizing transaminase: QYM18_20925.
  Pyruvate => L-Alanine. L-Alanine + NAD+ + H2O <=> Pyruvate + Ammonia + NADH + H+ (R00396, EC 1.4.1.1). Catalysed by alanine dehydrogenase: ald (QYM18_10000).
  2-Oxosuccinamate => Oxaloacetate. 2-Oxosuccinamate + H2O <=> Oxaloacetate + Ammonia (R00348, EC 3.5.1.3). Catalysed by omega-amidase: QYM18_01745.
  L-Aspartate <=> Oxaloacetate. L-Aspartate + 2-Oxoglutarate <=> Oxaloacetate + L-Glutamate (R00355, EC 2.6.1.1). Catalysed by aspartate aminotransferase: QYM18_00145.
  L-Aspartate => Oxaloacetate. L-Aspartate + H2O + Oxygen <=> Oxaloacetate + Ammonia + Hydrogen peroxide (R00357, EC 1.4.3.16). Catalysed by L-aspartate oxidase: nadB (QYM18_15055).
  L-Asparagine => L-Aspartate. L-Asparagine + H2O <=> L-Aspartate + Ammonia (R00485, EC 3.5.1.1). Catalysed by L-asparaginase: QYM18_08280.
  L-Aspartate => Fumarate. L-Aspartate <=> Fumarate + Ammonia (R00490, EC 4.3.1.1). Catalysed by aspartate ammonia-lyase: QYM18_08240.
  L-Aspartate <=> L-Asparagine. ATP + L-Aspartate + L-Glutamine + H2O <=> AMP + Diphosphate + L-Asparagine + L-Glutamate (R00578, EC 6.3.5.4). Catalysed by asparagine synthase (glutamine-hydrolysing): QYM18_23395.
  L-Aspartate => N6-(1,2-Dicarboxyethyl)-AMP. GTP + IMP + L-Aspartate <=> GDP + Orthophosphate + N6-(1,2-Dicarboxyethyl)-AMP (R01135, EC 6.3.4.4). Catalysed by adenylosuccinate synthase: QYM18_10845.
  N6-(1,2-Dicarboxyethyl)-AMP => Fumarate. N6-(1,2-Dicarboxyethyl)-AMP <=> Fumarate + AMP (R01083, EC 4.3.2.2). Catalysed by adenylosuccinate lyase: purB (QYM18_18820).
  L-Aspartate => N-Carbamoyl-L-aspartate. Carbamoyl phosphate + L-Aspartate <=> Orthophosphate + N-Carbamoyl-L-aspartate (R01397, EC 2.1.3.2). Catalysed by aspartate carbamoyltransferase catalytic subunit: QYM18_09735.
  L-Aspartate => N-(L-Arginino)succinate. ATP + L-Citrulline + L-Aspartate <=> AMP + Diphosphate + N-(L-Arginino)succinate (R01954, EC 6.3.4.5). Catalysed by argininosuccinate synthase: QYM18_14670.
  N-(L-Arginino)succinate => Fumarate. N-(L-Arginino)succinate <=> Fumarate + L-Arginine (R01086, EC 4.3.2.1). Catalysed by argininosuccinate lyase: argH (QYM18_09140), QYM18_13450.

[Compounds on the reference map, across all species]
Ammonia; Pyruvate; L-Glutamate; 2-Oxoglutarate; Oxaloacetate; L-Alanine; Succinate; L-Aspartate; L-Glutamine; Fumarate; L-Asparagine; Citrate; Carbamoyl phosphate; Succinate semialdehyde; 4-Aminobutanoate; D-Glucosamine 6-phosphate; D-Aspartate; N-Carbamoyl-L-aspartate; 2-Oxoglutaramate; N-Acetyl-L-aspartate; 2-Oxosuccinamate; 5-Phosphoribosylamine; N-(L-Arginino)succinate; N6-(1,2-Dicarboxyethyl)-AMP; (S)-1-Pyrroline-5-carboxylate; N-Acetylaspartylglutamate; beta-Citryl-L-glutamate; N-Acetylaspartylglutamylglutamate

[Related pathways]
  Glycolysis / Gluconeogenesis; Citrate cycle (TCA cycle); Arginine biosynthesis; Purine metabolism; Pyrimidine metabolism; Glycine, serine and threonine metabolism; Monobactam biosynthesis; Lysine biosynthesis; Arginine and proline metabolism; Histidine metabolism; beta-Alanine metabolism; Cyanoamino acid metabolism; D-Amino acid metabolism; Glutathione metabolism; Amino sugar and nucleotide sugar metabolism; Pyruvate metabolism; Glyoxylate and dicarboxylate metabolism; Butanoate metabolism; C5-Branched dibasic acid metabolism; Nicotinate and nicotinamide metabolism; Pantothenate and CoA biosynthesis; Porphyrin metabolism; Nitrogen metabolism
